Lipoprotein biosynthesis (signal peptide cleavage) in Caballeronia glebae

Class: Protein modification. Proteins placed by automatic annotation (unreviewed entries).

Other members. Genes: lspA (AWB82_04025, A0A158BG57)
